Organism: Marinomonas posidonica IVIA-Po-181. Proteins placed by automatic annotation (unreviewed entries).

Member. Genes: Mar181_2161 (F6CU80)
  apo-[peptidyl-carrier protein] + CoA = holo-[peptidyl-carrier protein] + adenosine 3',5'-bisphosphate + H(+) [RHEA:46228]
  apo-[aryl-carrier protein] + CoA = holo-[aryl-carrier protein] + adenosine 3',5'-bisphosphate + H(+) [RHEA:48404]

Pathway: enterobactin biosynthesis (siderophore biosynthesis) in Marinomonas posidonica IVIA-Po-181.
